MapMan bin: Chromatin organisation > post-translational histone modification > histone lysine methylation > class-IV histone methyltransferase (ATXR)
Species: Brassica oleracea
Database: MapMan bin assignment (PLAZA 5.0)
Identifier: 12.3.3.5
Parent bin: Chromatin organisation > post-translational histone modification > histone lysine methylation

Genes assigned to this bin (4):
BolC2t06368H, BolC2t12094H, BolC7t44867H, BolC9t59534H
